Organism: Helicobacter bilis ATCC 43879
Category: Metabolite Pathway / Metabolic
Propagated by homology from SMP0290485

Description:
The areCBA operon in Acinetobacter sp. strain ADP1 is activated in response to the presence of aromatic compounds, particularly benzyl acetate, which diffuses into the bacterial cell when its extracellular concentration reaches a threshold level. Upon entry into the cell, benzyl acetate serves as an inducer that triggers the transcriptional activation of the operon through the action of the regulatory protein AreR. AreR, a member of the NtrC/XylR family, binds to specific regulatory sequences located upstream of the promoter region of the areCBA operon, enhancing the RNA polymerase recruitment and initiation of transcription. The operon comprises three genes: areA, areB, and areC. The AreA protein, an esterase, catalyzes the hydrolysis of benzyl acetate, converting it into benzyl alcohol and acetic acid, thereby initiating the degradation process. Subsequently, the alcohol is converted into benzaldehyde by the action of AreB, an alcohol dehydrogenase, which facilitates the oxidation of benzyl alcohol to its corresponding aldehyde. Finally, AreC, a dehydrogenase, further processes benzaldehyde into salicylate, which integrates into the β-ketoadipate pathway for subsequent degradation, allowing the bacteria to utilize these aromatic compounds as carbon sources. This structured sequence of reactions, coupled with AreR's regulatory function, ensures efficient catabolism of benzyl alkanoates, allowing Acinetobacter sp. strain ADP1 to thrive in environments rich in these compounds. The coordinate induction of the areCBA operon through AreR exemplifies a finely tuned mechanism that responds dynamically to environmental cues, ultimately facilitating the bacterium's adaptability and metabolic versatility.

Proteins:
DNA-directed RNA polymerase subunit alpha; Phosphoglucosamine mutase; Reductase; RpoA

Genes in the diagram:
areC

Compounds and other labels in the diagram:
Acetic acid; Benzaldehyde; Benzyl acetate; Benzyl alcohol; Hydrogen Ion; NAD; NADH; Promoter; Protein; Water; Zinc (II) ion

Pathway: Catabolism of benzyl esters into benzoates (areCBA operon) (SMP0536646)